AGORA2 Bacillus licheniformis ERR2230161: Purine synthesis
Organism: Bacillus licheniformis ERR2230161
11 reactions and 12 genes.

- N6-(1,2-Dicarboxyethyl)-AMP <=> AMP + Fumarate in the cytosol. adenylsuccinate lyase (EC 4.3.2.2), encoded by ERR2230161.contigs.RAST.CDS.1173.
- (S)-2-[5-Amino-1-(5-phospho-D-ribosyl)imidazole-4-carboxamido]succinate <=> 5-Amino-1-(5-Phospho-D-ribosyl)imidazole-4-carboxamide + Fumarate in the cytosol. adenylosuccinate lyase (EC 4.3.2.2), encoded by ERR2230161.contigs.RAST.CDS.1173.
- 10-Formyltetrahydrofolate + 5-Amino-1-(5-Phospho-D-ribosyl)imidazole-4-carboxamide <=> 5-Formamido-1-(5-phospho-D-ribosyl)imidazole-4-carboxamide + 5,6,7,8-Tetrahydrofolate in the cytosol. Phosphoribosylaminoimidazolecarboxamide Formyltransferase (EC 2.1.2.3), encoded by ERR2230161.contigs.RAST.CDS.1181 and ERR2230161.contigs.RAST.CDS.1181.
- Water + IMP <=> 5-Formamido-1-(5-phospho-D-ribosyl)imidazole-4-carboxamide in the cytosol. IMP Cyclohydrolase (EC 2.1.2.3, 3.5.4.10), encoded by ERR2230161.contigs.RAST.CDS.1181 and ERR2230161.contigs.RAST.CDS.1181.
- L-glutamine + Water + 5-Phospho-alpha-D-ribose 1-diphosphate => L-glutamate + Diphosphate + 5-Phospho-beta-D-ribosylamine in the cytosol. Glutamine Phosphoribosyldiphosphate Amidotransferase (EC 2.4.2.14), encoded by ERR2230161.contigs.RAST.CDS.1178.
- ATP + Glycine + 5-Phospho-beta-D-ribosylamine => ADP + N1-(5-Phospho-D-ribosyl)glycinamide + proton + hydrogenphosphate in the cytosol. phosphoribosylglycinamide synthetase (EC 6.3.4.13), encoded by ERR2230161.contigs.RAST.CDS.1182.
- 10-Formyltetrahydrofolate + N1-(5-Phospho-D-ribosyl)glycinamide => N2-Formyl-N1-(5-phospho-D-ribosyl)glycinamide + proton + 5,6,7,8-Tetrahydrofolate in the cytosol. phosphoribosylglycinamide formyltransferase, irreversible (EC 2.1.2.2), encoded by ERR2230161.contigs.RAST.CDS.1180.
- ATP + N2-Formyl-N1-(5-phospho-D-ribosyl)glycinamide + L-glutamine + Water => ADP + 2-(Formamido)-N1-(5-phospho-D-ribosyl)acetamidine + L-glutamate + proton + hydrogenphosphate in the cytosol. Phosphoribosylformylglycinamidine Synthase (EC 6.3.5.3), encoded by ERR2230161.contigs.RAST.CDS.1177 and ERR2230161.contigs.RAST.CDS.1175 and ERR2230161.contigs.RAST.CDS.1176.
- ATP + 2-(Formamido)-N1-(5-phospho-D-ribosyl)acetamidine => ADP + 5-amino-1-(5-phospho-D-ribosyl)imidazole + 2 proton + hydrogenphosphate in the cytosol. phosphoribosylaminoimidazole synthase (EC 6.3.3.1), encoded by ERR2230161.contigs.RAST.CDS.1179.
- 5-amino-1-(5-phospho-D-ribosyl)imidazole + ATP + Bicarbonate => 5-amino-1-(5-phospho-D-ribosyl)imidazole-4-carboxylate + ADP + proton + hydrogenphosphate in the cytosol. Phosphoribosylaminoimidazole carboxylase (EC 4.1.1.21), encoded by ERR2230161.contigs.RAST.CDS.1172 and ERR2230161.contigs.RAST.CDS.1171.
- 5-amino-1-(5-phospho-D-ribosyl)imidazole-4-carboxylate + L-aspartate + ATP => (S)-2-[5-Amino-1-(5-phospho-D-ribosyl)imidazole-4-carboxamido]succinate + ADP + proton + hydrogenphosphate in the cytosol. phosphoribosylaminoimidazolesuccinocarboxamide synthase (EC 6.3.2.6), encoded by ERR2230161.contigs.RAST.CDS.1174.